A KEGG organism pathway
Organism: Sylvia atricapilla (blackcap) (Eukaryotes > Animals > Birds > Passeriformes)
Projected from a reference pathway through KEGG orthologs, so not all of it need apply to this organism.
Only part of this genome's gene assignments is listed here.

Interactions and regulation (reference wiring, genes placed by orthology):
  The complex of WASF1 + ABI2 + BRK1 + 136363299 [NCKAP1] + CYFIP1/CYFIP2 activates ARPC5 group (ARPC5, ARPC5L, ARPC4, ARPC3, ARPC1A, ARPC1B, ACTR3B, ACTR3, ACTR2, ARPC2).
  ARPC5 group activates ACTB/ACTG1/136367200 [ACTB_G1].
  WNT16 group (WNT16, WNT4, WNT1, WNT2, WNT2B, WNT5B, WNT5A, WNT6, WNT7B, WNT10A, WNT9A, WNT9B, 136366110 [WNT7], 136373399 [WNT11], 136373894 [WNT11]) activates the complex of LRP6/LRP5 + FZD10 group (FZD10, FZD9, FZD2, FZD8, FZD5, FZD3, FZD1, FZD7, FZD4, FZD6).
  The complex of LRP6/LRP5 + FZD10 group activates DVL3/DVL1.
  DVL3/DVL1 inhibits the complex of GSK3B + AXIN1/AXIN2 + APC2/APC.
  CDH2 group (CDH2, CDH4, CDH5, CDH7, CDH11, CDH12, CDH15, CDH17, CDH20, CDH19, CDH26, CDH1, 136366394 [CDH3]) dissociates from CTNND1/CTNND2 and CTNNB1.
  CTNND1/CTNND2 activates VAV3/VAV2.
  CTNND1/CTNND2 inhibits RHOA.
  VAV3/VAV2 activates CDC42 and RAC1/RAC2/RAC3.
  RHOA activates ROCK1/ROCK2.
  ROCK1/ROCK2 indirectly activates CHUK/IKBKB/136374835 [IKBKG].
  CHUK/IKBKB/136374835 [IKBKG] phosphorylates NFKBIA.
  NFKBIA dissociates from NFKB1.
  CTNNB1 indirectly activates CTNNB1.
  CTNNB1 dissociates from CTNNA2/CTNNA3/CTNNA1.
  CTNNB1 activates the complex of LEF1 group (LEF1, TCF7, TCF7L2, TCF7L1) + EP300/CREBBP.
  CTNNA2/CTNNA3/CTNNA1 inhibits CHUK/IKBKB/136374835 [IKBKG].
  GSK3B inhibits CTNNB1 by phosphorylation.
  The complex of 136367678 [PCDHA] + 136367727 [PCDHB] inhibits PTK2.
  AXIN1/AXIN2 activates the complex of GSK3B + APC2/APC + CSNK1A1.
  RAC1/RAC2/RAC3 activates WASF1.
  CDH2 group binds CTNNB1, JUP and CTNND1/CTNND2.
  CDH2 group activates EGFR/ERBB2, FGFR1, MET, FLT4/KDR, IGF1R and PDGFRA/PDGFRB.
  JUP binds CTNNA2/CTNNA3/CTNNA1.
  CTNNA2/CTNNA3/CTNNA1 binds LIMD1/WTIP, ACTB/ACTG1/136367200 [ACTB_G1] and AFDN group (AFDN, LIMA1, VCL, ACTN1, 136362673 [FMN1]).
  CTNNA2/CTNNA3/CTNNA1 activates the complex of WWC1 + NF2/136370048 [NF2].
  LIMD1/WTIP indirectly activates the complex of TEAD1/TEAD3/TEAD4 + YAP1/WWTR1.
  LIMD1/WTIP inhibits the complex of LATS2/LATS1 + MOB1B/MOB1A.
  The complex of LATS2/LATS1 + MOB1B/MOB1A inhibits the complex of TEAD1/TEAD3/TEAD4 + YAP1/WWTR1 by phosphorylation.
  AFDN group binds ACTB/ACTG1/136367200 [ACTB_G1].
  CTNNB1 binds CTNNA2/CTNNA3/CTNNA1.
  WWC1 activates the complex of LATS2/LATS1 + MOB1B/MOB1A.
  NF2/136370048 [NF2] activates the complex of SAV1 + STK3.
  The complex of SAV1 + STK3 activates LATS2/LATS1 by phosphorylation.
  PCDH9 group (PCDH9, PCDH7, PCDH1, PCDH20, PCDH11X) inhibits PPP1CB/PPP1CA/PPP1CC and CTNNB1.
  PCDH8 group (PCDH8, PCDH17, PCDH18, PCDH10, PCDH12, PCDH19, 136367360 [PCDH12_17_18], 136367688 [PCDH12_17_18]) indirectly activates the complex of GSK3B + APC2/APC + CSNK1A1.
  PCDH8 group activates TAOK3/TAOK1.
  PCDH8 group binds CDH2/CDH11.
  TAOK3/TAOK1 activates MAP2K3 by phosphorylation.
  MAP2K3 activates MAPK11 group (MAPK11, MAPK12, MAPK13, MAPK14) by phosphorylation.
  MAPK11 group activates the complex of CDH2 + PCDH8 group + TAOK3/TAOK1.
  EGFR/ERBB2 indirectly activates RRAS2 group (RRAS2, MRAS, HRAS, KRAS, NRAS).
  RRAS2 group activates RAF1.
  RAF1 activates MAP2K1/MAP2K2 by phosphorylation.
  MAP2K1/MAP2K2 activates MAPK1 by phosphorylation.
  PCDH8 group binds CDH2 and the complex of WASF1 + ABI2 + BRK1 + 136363299 [NCKAP1] + CYFIP1/CYFIP2.
  The complex of WASF1 + ABI2 + BRK1 + 136363299 [NCKAP1] + CYFIP1/CYFIP2 activates ARPC5 group.
  ACTB/ACTG1/136367200 [ACTB_G1] indirectly activates CDH2 and GABRA5 group (GABRA5, GABRA4, GABRA2, GABRA6, GABRA1, GABRB3, GABRB1, GABRD, GABRG3, GABRG1, GABRG2, GABRP, 136370500 [GABRA], 136367401 [GABRB], 136370501 [GABRE], 136364138 [GABRP], 136370498 [GABRQ]).
  PCDH8 group binds GABRA5 group.
  ERBIN inhibits SHOC2.
  SHOC2 activates RRAS2 group.
  PKP2 indirectly activates YAP1/WWTR1.
  USH1C/USH1G binds MYO1B group (MYO1B, MYO1E, MYO1H, MYO1C, MYO1F, MYO1D, MYO1A, MYO7A).
  WNT16 group activates the complex of LRP6/LRP5 + FZD10 group.
  The complex of LRP6/LRP5 + FZD10 group indirectly activates CTNNB1.
  CTNNB1 activates the complex of LEF1 group + EP300/CREBBP.
  The complex of DSG2/136368212 [DSG4] + DSC1 binds the complex of PKP3/PKP2 + DSP + JUP.
  The complex of DSG2/136368212 [DSG4] + DSC1 indirectly activates GJA1 and SCN3B group (SCN3B, SCN2B, SCN4B, 136371079 [SCN2B], 136371105 [SCN4B], 136358179 [SCN5A]).
  The complex of PKP3/PKP2 + DSP + JUP binds DES group (DES, VIM, 136372239 [KRT1], 136372343 [KRT1]).
  JUP inhibits CTNNB1.
  DCHS1/DCHS2 binds FAT4.
  FAT4 binds AMOTL2/AMOTL1, the complex of MPDZ + PALS1 and ATN1/RERE.
  CELSR3/CELSR2/136361307 [CELSR1] binds the complex of CELSR3/CELSR2/136361307 [CELSR1] + VANGL1.
  FAT1/FAT2/FAT3 binds ATN1/RERE, ABI2 group (ABI2, CYFIP1, CYFIP2, BRK1, WASF1, 136363299 [NCKAP1]) and ENAH/VASP.
  VANGL1 activates PRICKLE1/PRICKLE2.
  WNT5B group (WNT5B, WNT5A, 136373399 [WNT11], 136373894 [WNT11]) activates the complex of CELSR3/CELSR2/136361307 [CELSR1] + FZD10 group.
  The complex of CELSR3/CELSR2/136361307 [CELSR1] + FZD10 group activates the complex of DVL3/DVL1 + ANKRD6.
  The complex of DVL3/DVL1 + ANKRD6 activates DAAM2/DAAM1.
  The complex of DVL3/DVL1 + ANKRD6 indirectly activates RAC1/RAC2/RAC3.
  DAAM2/DAAM1 dissociates from RHOA.
  RHOA indirectly activates MAPK10/MAPK8/MAPK9.
  RAC1/RAC2/RAC3 indirectly activates MAPK10/MAPK8/MAPK9.

Genes:
  WNT2 (136361224): wingless-type MMTV integration site family, member 2 [K00182]
  WNT2B (136371503): wingless-type MMTV integration site family, member 2 [K00182]
  WNT4 (136370779): wingless-type MMTV integration site family, member 4 [K00408]
  WNT5B (136361458): wingless-type MMTV integration site family, member 5 [K00444]
  WNT5A (136365980): wingless-type MMTV integration site family, member 5 [K00444]
  WNT6 (136363859): wingless-type MMTV integration site family, member 6 [K00445]
  WNT7B (136361492): wingless-type MMTV integration site family, member 7 [K00572]
  136366110: wingless-type MMTV integration site family, member 7 [K00572]
  WNT9A (136362458): wingless-type MMTV integration site family, member 9 [K01064]
  WNT9B (136372136): wingless-type MMTV integration site family, member 9 [K01064]
  WNT10A (136363858): wingless-type MMTV integration site family, member 10 [K01357]
  136373399: LOW QUALITY PROTEIN: protein Wnt-11b-like [K01384]
  136373894: protein Wnt-11b-like [K01384]
  WNT16 (136361973): wingless-type MMTV integration site family, member 16 [K01558]
  APC2 (136371841): adenomatosis polyposis coli protein [K02085]
  APC (136374001): adenomatosis polyposis coli protein [K02085]
  CTNNB1 (136362649): catenin beta 1 [K02105]
  AXIN1 (136368129): axin 1 [K02157]
  FZD2 (136372411): frizzled 2 [K02235]
  FZD3 (136358669): frizzled 3 [K02329]
  DVL3 (136365425): segment polarity protein dishevelled [K02353]
  DVL1 (136370886): segment polarity protein dishevelled [K02353]
  FZD4 (136375654): (RefSeq) frizzled-4 [K02354]
  FZD8 (136358816): frizzled 5/8 [K02375]
  FZD5 (136363419): frizzled 5/8 [K02375]
  FZD6 (136370842): frizzled 6 [K02376]
  FZD1 (136360154): frizzled 1/7 [K02432]
  FZD7 (136363405): frizzled 1/7 [K02432]
  NFKB1 (136360541): nuclear factor NF-kappa-B p105 subunit [K02580]
  TCF7 (136367426): transcription factor 7 [K02620]
  HRAS (136362475): GTPase HRas [K02833]
  FZD10 (136369114): (RefSeq) frizzled-10 [K02842]
  FZD9 (136369948): (RefSeq) frizzled-9 [K02842]
  LRP6 (136361480): low density lipoprotein receptor-related protein 5/6 [K03068]
  LRP5 (136362476): low density lipoprotein receptor-related protein 5/6 [K03068]
  GSK3B (136375475): glycogen synthase kinase 3 beta [K03083; EC 2.7.11.26]
  WNT1 (136372812): wingless-type MMTV integration site family, member 1 [K03209]
  EGFR (136363444): epidermal growth factor receptor [K04361; EC 2.7.10.1]
  FGFR1 (136372585): (RefSeq) fibroblast growth factor receptor 1 isoform X1 [K04362; EC 2.7.10.1]
  PDGFRA (136360061): (RefSeq) platelet-derived growth factor receptor alpha [K04363; EC 2.7.10.1]
  RAF1 (136366092): RAF proto-oncogene serine/threonine-protein kinase isoform X1 [K04366; EC 2.7.11.1]
  MAP2K1 (136366905): dual specificity mitogen-activated protein kinase kinase 1 [K04368; EC 2.7.12.2]
  MAP2K2 (136371752): dual specificity mitogen-activated protein kinase kinase 2 [K04369; EC 2.7.12.2]
  MAPK1 (136368917): mitogen-activated protein kinase 1 [K04371; EC 2.7.11.24]
  AXIN2 (136369489): axin 2 [K04385]
  RAC1 (136367855): Ras-related C3 botulinum toxin substrate 1 [K04392]
  CDC42 (136370778): cell division control protein 42 [K04393]
  STK3 (136370565): serine/threonine kinase 3 [K04412]
  TAOK3 (136368879): thousand and one amino acid protein kinase [K04429; EC 2.7.11.1]
  TAOK1 (136370132): thousand and one amino acid protein kinase [K04429; EC 2.7.11.1]
  MAP2K3 (136367943): mitogen-activated protein kinase kinase 3 [K04432; EC 2.7.12.2]
  MAPK10 (136360685): mitogen-activated protein kinase 10 isoform X1 [K04440; EC 2.7.11.24]
  MAPK8 (136364206): mitogen-activated protein kinase 8 isoform X1 [K04440; EC 2.7.11.24]
  MAPK9 (136367465): mitogen-activated protein kinase 9 isoform X1 [K04440; EC 2.7.11.24]
  MAPK11 (136360983): p38 MAP kinase [K04441; EC 2.7.11.24]
  MAPK12 (136361257): p38 MAP kinase [K04441; EC 2.7.11.24]
  MAPK13 (136371636): p38 MAP kinase [K04441; EC 2.7.11.24]
  MAPK14 (136371637): p38 MAP kinase [K04441; EC 2.7.11.24]
  CHUK (136364390): inhibitor of nuclear factor kappa-B kinase subunit alpha [K04467; EC 2.7.11.10]
  TCF7L1 (136372618): transcription factor 7-like 1 [K04490]
  TCF7L2 (136364028): transcription factor 7-like 2 [K04491]
  LEF1 (136360514): lymphoid enhancer-binding factor 1 [K04492]
  EP300 (136361868): E1A/CREB-binding protein [K04498; EC 2.3.1.48]
  CREBBP (136368114): E1A/CREB-binding protein [K04498; EC 2.3.1.48]
  PSEN1 (136362610): (RefSeq) presenilin-1 isoform X1 [K04505; EC 3.4.23.-]
  VANGL1 (136375467): vang-like [K04510]
  PRICKLE1 (136361262): prickle [K04511]
  PRICKLE2 (136366278): prickle [K04511]
  DAAM2 (136359419): dishevelled associated activator of morphogenesis [K04512]
  DAAM1 (136362778): dishevelled associated activator of morphogenesis [K04512]
  RHOA (136365991): Ras homolog gene family, member A [K04513]
  ROCK1 (136367848): Rho-associated protein kinase 1 [K04514; EC 2.7.11.39]
  PSEN2 (136359569): (RefSeq) presenilin-2 [K04522; EC 3.4.23.-]
  136361307: cadherin EGF LAG seven-pass G-type receptor 1-like [K04600]
  CELSR2 (136371651): (RefSeq) LOW QUALITY PROTEIN: cadherin EGF LAG seven-pass G-type receptor 2 [K04601]
  CELSR3 (136365957): (RefSeq) cadherin EGF LAG seven-pass G-type receptor 3 isoform X1 [K04602]
  NFKBIA (136363045): NF-kappa-B inhibitor alpha [K04734]
  136358179: voltage-gated sodium channel type V alpha [K04838]
  136371079: voltage-gated sodium channel type II beta [K04846]
  SCN2B (136371120): voltage-gated sodium channel type II beta [K04846]
  SCN3B (136370971): voltage-gated sodium channel type III beta [K04847]
  136371105: voltage-gated sodium channel type IV beta [K04848]
  SCN4B (136371123): voltage-gated sodium channel type IV beta [K04848]
  ERBB2 (136372356): (RefSeq) receptor tyrosine-protein kinase erbB-2 [K05083; EC 2.7.10.1]
  IGF1R (136366952): insulin-like growth factor 1 receptor [K05087; EC 2.7.10.1]
  PDGFRB (136367489): (RefSeq) platelet-derived growth factor receptor beta [K05089; EC 2.7.10.1]
  FLT4 (136367482): FMS-like tyrosine kinase 4 [K05097; EC 2.7.10.1]
  KDR (136360059): (RefSeq) vascular endothelial growth factor receptor 2 [K05098; EC 2.7.10.1]
  MET (136361227): proto-oncogene tyrosine-protein kinase Met [K05099; EC 2.7.10.1]
  RYK (136365570): RYK receptor-like tyrosine kinase [K05128; EC 2.7.10.1]
  GABRA5 (136357923): gamma-aminobutyric acid receptor subunit alpha [K05175]
  GABRA4 (136360088): gamma-aminobutyric acid receptor subunit alpha [K05175]
  GABRA2 (136360089): gamma-aminobutyric acid receptor subunit alpha [K05175]
  GABRA6 (136367285): gamma-aminobutyric acid receptor subunit alpha [K05175]
  GABRA1 (136367400): gamma-aminobutyric acid receptor subunit alpha [K05175]
  136370500: gamma-aminobutyric acid receptor subunit alpha [K05175]
  GABRB3 (136357924): gamma-aminobutyric acid receptor subunit beta [K05181]
  GABRB1 (136360087): gamma-aminobutyric acid receptor subunit beta [K05181]
  136367401: gamma-aminobutyric acid receptor subunit beta [K05181]
  GABRD (136370648): gamma-aminobutyric acid receptor subunit delta [K05184]
  136370501: gamma-aminobutyric acid receptor subunit epsilon [K05185]
  GABRG3 (136357925): gamma-aminobutyric acid receptor subunit gamma [K05186]
  GABRG1 (136359876): gamma-aminobutyric acid receptor subunit gamma [K05186]
  GABRG2 (136367399): gamma-aminobutyric acid receptor subunit gamma [K05186]
  136364138: gamma-aminobutyric acid receptor subunit pi [K05189]
  GABRP (136367275): gamma-aminobutyric acid receptor subunit pi [K05189]
  136370498: gamma-aminobutyric acid receptor subunit theta [K05192]
  ATN1 (136375542): atrophin-1 (dentatorubral-pallidoluysian atrophy protein) [K05626]
  RERE (136370867): arginine-glutamic acid dipeptide repeats protein [K05628]
  CDH1 (136366388): (RefSeq) cadherin-1 isoform X1 [K05689]
  CTNND1 (136362264): catenin (cadherin-associated protein), delta 1 [K05690]
  CTNNA2 (136360219): catenin alpha [K05691]
  CTNNA3 (136364447): catenin alpha [K05691]
  CTNNA1 (136367341): catenin alpha [K05691]
  136367200: actin beta/gamma 1 [K05692]
  ACTB (136367928): actin beta/gamma 1 [K05692]
  ACTG1 (136369445): actin beta/gamma 1 [K05692]
  ACTN1 (136362642): actinin alpha 1/4 [K05699]
  VCL (136364267): vinculin [K05700]
  AFDN (136359309): afadin [K05702]
  PTK2 (136372150): focal adhesion kinase 1 [K05725; EC 2.7.10.2]
  VAV3 (136364622): guanine nucleotide exchange factor VAV [K05730]
  VAV2 (136369792): guanine nucleotide exchange factor VAV [K05730]
  ENAH (136359556): enabled [K05746]
  CYFIP1 (136357917): cytoplasmic FMR1 interacting protein [K05749]
  CYFIP2 (136367531): cytoplasmic FMR1 interacting protein [K05749]
  136363299: NCK-associated protein 1 [K05750]
  ABI2 (136363442): abl interactor 2 [K05751]
  BRK1 (136366002): chromosome 3 open reading frame 10 [K05752]
  WASF1 (136359008): WAS protein family, member 1 [K05753]
  ARPC5 (136364678): actin related protein 2/3 complex, subunit 5 [K05754]
  ARPC5L (136369871): actin related protein 2/3 complex, subunit 5 [K05754]
  ARPC4 (136365907): actin related protein 2/3 complex, subunit 4 [K05755]
  ARPC3 (136369068): actin related protein 2/3 complex, subunit 3 [K05756]
  ARPC1A (136367932): actin related protein 2/3 complex, subunit 1A/1B [K05757]
  ARPC1B (136367933): actin related protein 2/3 complex, subunit 1A/1B [K05757]
  ARPC2 (136363615): actin related protein 2/3 complex, subunit 2 [K05758]
  PALS1 (136362656): MAGUK p55 subfamily member 5 [K06091]
  MPDZ (136374038): multiple PDZ domain protein [K06095]
  AMOTL2 (136365571): angiomotin like [K06104]
  AMOTL1 (136375682): angiomotin like [K06104]
  APH1A (136372973): gamma-secretase subunit APH-1 [K06172]
  136373552: gamma-secretase subunit APH-1 [K06172]
  PPP1CB (136359432): serine/threonine-protein phosphatase PP1 catalytic subunit [K06269; EC 3.1.3.16]
  PPP1CA (136362104): serine/threonine-protein phosphatase PP1 catalytic subunit [K06269; EC 3.1.3.16]
  PPP1CC (136369033): serine/threonine-protein phosphatase PP1 catalytic subunit [K06269; EC 3.1.3.16]
  VASP (136374864): vasodilator-stimulated phosphoprotein [K06274]
  CDH5 (136366739): (RefSeq) cadherin-5 [K06533]
  YWHAE (136370078): 14-3-3 protein epsilon [K06630]
  MOB1B (136360748): MOB kinase activator 1 [K06685]
  MOB1A (136372622): MOB kinase activator 1 [K06685]
  ADAM10 (136367115): (RefSeq) disintegrin and metalloproteinase domain-containing protein 10 isoform X1 [K06704; EC 3.4.24.81]
  CDH2 (136368194): (RefSeq) cadherin-2 isoform X1 [K06736]
  136366394: cadherin 3, type 1, P-cadherin [K06796]
  CDH4 (136368584): cadherin 4, type 1, R-cadherin [K06797]
  CDH7 (136367109): cadherin 7, type 2 [K06799]
  CDH11 (136366740): cadherin 11, type 2, OB-cadherin [K06803]
  CDH12 (136365651): cadherin 12, type 2, N-cadherin 2 [K06804]
  CDH19 (136367094): cadherin 19, type 2 [K06806]
  CDH20 (136365568): cadherin 20, type 2 [K06807]
  CDH15 (136366412): cadherin 15, M-cadherin [K06809]
  CDH17 (136370195): cadherin 17, LI cadherin [K06811]
  IKBKB (136372638): inhibitor of nuclear factor kappa-B kinase subunit beta [K07209; EC 2.7.11.10]
  136374835: inhibitor of nuclear factor kappa-B kinase subunit gamma [K07210]
  GJA1 (136359056): gap junction alpha-1 protein [K07372]
  DSG2 (136368220): desmoglein 2 [K07597]
  136368212: desmoglein 4 [K07599]
  DSC1 (136368206): desmocollin 2 [K07601]
  136372239: LOW QUALITY PROTEIN: keratin, type I cytoskeletal 14-like [K07604]
  136372343: LOW QUALITY PROTEIN: keratin, type I cytoskeletal 23-like [K07604]
  VIM (136359750): vimentin [K07606]
  DES (136363573): desmin [K07610]
  KRAS (136361624): GTPase KRas isoform X1 [K07827]
  NRAS (136371498): GTPase NRas [K07828]
  RRAS2 (136362360): ras-related protein R-Ras2 [K07830]
  MRAS (136363636): ras-related protein M-Ras [K07831]
  RAC2 (136361914): Ras-related C3 botulinum toxin substrate 2 [K07860]
  RAC3 (136369423): Ras-related C3 botulinum toxin substrate 3 [K07861]
  LATS2 (136357621): serine/threonine-protein kinase LATS1/2 [K08791; EC 2.7.11.1]
  LATS1 (136359125): serine/threonine-protein kinase LATS1/2 [K08791; EC 2.7.11.1]
  CSNK1A1 (136367627): casein kinase 1, alpha [K08957; EC 2.7.11.1]
  TEAD1 (136362230): transcriptional enhancer factor [K09448]
  TEAD3 (136371638): transcriptional enhancer factor [K09448]
  TEAD4 (136373529): transcriptional enhancer factor [K09448]
  JUP (136372185): junction plakoglobin [K10056]
  MYO1B (136363363): myosin I [K10356]
  MYO1E (136367113): myosin I [K10356]
  MYO1H (136368992): myosin I [K10356]
  MYO1C (136370076): myosin I [K10356]
  MYO1F (136371926): myosin I [K10356]
  MYO1D (136372182): myosin I [K10356]
  MYO1A (136372729): myosin I [K10356]
  MYO7A (136375616): myosin VIIa [K10359]
  136362673: formin 1 [K10367]
  DSP (136364793): desmoplakin [K10381]
  PKP2 (136361673): plakophilin 2 [K12642]
  ERBIN (136373926): erbb2-interacting protein [K12796]
  YWHAQ (136358793): 14-3-3 protein beta/theta/zeta [K16197]
  YWHAB (136368422): 14-3-3 protein beta/theta/zeta [K16197]
  YWHAZ (136370709): 14-3-3 protein beta/theta/zeta [K16197]
  YWHAH (136368830): 14-3-3 protein gamma/eta [K16198]
  YWHAG (136370041): 14-3-3 protein gamma/eta [K16198]
  136367678: protocadherin alpha [K16493]
  136367727: protocadherin beta-15-like [K16494]
  PCDH9 (136357798): protocadherin delta 1 [K16498]
  PCDH7 (136360136): protocadherin delta 1 [K16498]
  PCDH1 (136367351): protocadherin delta 1 [K16498]
  PCDH20 (136373334): protocadherin delta 1 [K16498]
  PCDH11X (136374596): protocadherin delta 1 [K16498]
  PCDH8 (136357789): protocadherin 12/17/18, delta 2 [K16499]
  PCDH17 (136357794): protocadherin 12/17/18, delta 2 [K16499]
  PCDH18 (136360690): protocadherin 12/17/18, delta 2 [K16499]
  PCDH10 (136360691): protocadherin 12/17/18, delta 2 [K16499]
  PCDH12 (136367340): protocadherin 12/17/18, delta 2 [K16499]
  136367360: protocadherin 12/17/18, delta 2 [K16499]
  136367688: protocadherin 12/17/18, delta 2 [K16499]
  PCDH19 (136373651): protocadherin 12/17/18, delta 2 [K16499, K28837]
  FAT1 (136360025): protocadherin Fat 1/3 [K16506]
  FAT2 (136367766): protocadherin Fat 1/3 [K16506]
  FAT3 (136375663): protocadherin Fat 1/3 [K16506]
  DCHS1 (136358272): protocadherin-16/23 [K16507]
  DCHS2 (136360442): protocadherin-16/23 [K16507]
  FAT4 (136360028): protocadherin Fat 4 [K16669]
  LIMD1 (136362726): LIM domain-containing protein [K16682]
  WTIP (136366716): LIM domain-containing protein [K16682]
  NF2 (136368771): merlin [K16684]
  136370048: merlin [K16684]
  WWC1 (136367393): protein KIBRA [K16685]
  SAV1 (136362721): scaffold protein salvador [K16686]
  YAP1 (136357578): transcriptional coactivator YAP1 [K16687]
  WWTR1 (136365284): WW domain-containing transcription regulator protein 1 [K16820]
  ACTR2 (136359645): actin-related protein 2 [K17260]
  ROCK2 (136358778): Rho-associated protein kinase 2 [K17388; EC 2.7.11.39]
  ACTR3B (136358409): actin-related protein 3 [K18584]
  ACTR3 (136363701): actin-related protein 3 [K18584]
  SHOC2 (136364033): leucine-rich repeat protein SHOC2 [K19613]
  ANKRD6 (136358946): ankyrin repeat domain-containing protein 6 [K21435]
  USH1C (136362386): harmonin [K21877]
  USH1G (136369160): Usher syndrome type-1G protein [K21878]
  TMC2 (136362533): transmembrane channel-like protein [K21988]
  TMC3 (136367008): transmembrane channel-like protein [K21988]
  TMC7 (136367819): transmembrane channel-like protein [K21988]
  TMC5 (136367824): transmembrane channel-like protein [K21988]
  TMC6 (136369401): transmembrane channel-like protein [K21988]
  TMC1 (136374250): transmembrane channel-like protein [K21988]
  CDH26 (136368315): cadherin 26 [K22658]
  LIMA1 (136372815): LIM domain and actin-binding protein 1 [K23026]
  CTNND2 (136365771): catenin delta-2 [K23491]
  CIB2 (136366836): calcium and integrin-binding protein 2 [K23837]
  LHFPL6 (136357699): LHFPL tetraspan subfamily member protein [K23893]
  LHFPL3 (136361375): LHFPL tetraspan subfamily member protein [K23893]
  LHFPL4 (136365913): LHFPL tetraspan subfamily member protein [K23893]
  LHFPL5 (136371641): LHFPL tetraspan subfamily member protein [K23893]
  LHFPL2 (136373876): LHFPL tetraspan subfamily member protein [K23893]
  TMIE (136362399): transmembrane inner ear expressed protein [K23907]
  PKP3 (136362235): plakophilin 3 [K28841]

The pathway described above: Cadherin signaling - Sylvia atricapilla (blackcap)
KEGG pathway sati04519
